Organism: Lactuca sativa

Inferred computationally, by protein orthology, from the curated rice pathway; names of forms and residue numbers follow that pathway's proteins.

Steps in order:

Step 1: Formation of GABA
Reaction: L-Glu => CO2 + GABA
Compartment: cytosol
Catalysed by: GAD, glutamate decarboxylase activity (EC 4.1.1.15)
Where:
  L-Glu = L-glutamate(1-)
  GABA = gamma-aminobutyric acid zwitterion
  GAD = any of gene-LSAT_2X15261, gene-LSAT_2X71561
Next: step 2

Step 2: Formation of succinic semialdehyde
Reaction: GABA + PYR => L-Ala + SUCCSA
Compartment: mitochondrial matrix
Catalysed by: Homologues of GABA-T1 [mitochondrion], 4-aminobutyrate:pyruvate transaminase activity (EC 2.6.1.96)
Where:
  PYR = pyruvate
  L-Ala = L-alanine zwitterion
  SUCCSA = 4-oxobutanoate
  Homologues of GABA-T1 = any of gene-LSAT_2X64281, gene-LSAT_8X37700
Next: step 3

Step 3: Formation of succinate
Reaction: H2O + NAD+ [mitochondrial matrix] + SUCCSA [mitochondrial matrix] => SUCCA [mitochondrial matrix] + NADH [mitochondrial matrix]
Catalysed by: gene-LSAT_7X110980 [mitochondrion], succinate-semialdehyde dehydrogenase (NAD+) activity (EC 1.2.1.24)
Where:
  SUCCA = succinate(2-)

Members (5): gene-LSAT_2X15261, gene-LSAT_2X64281, gene-LSAT_2X71561, gene-LSAT_7X110980, gene-LSAT_8X37700

Pathway: Glutamate degradation
Plant Reactome R-LSA-1119458; GO: GABA shunt (GO:0006540)

Part of: Amino acid catabolism